Organism: Davidia involucrata
Source: MapMan bin assignment (PLAZA 5.0)

Class-I glucosidase I (1):
Dinv14824

Alpha-1,4-fucosyltransferase (2):
Dinv15067, Dinv41719

Class-II glucosidase II heterodimer (5):
Dinv03796, Dinv13488, Dinv14497, Dinv30344, Dinv34979

Class-I alpha-mannosidase I (2):
Dinv41188 Dinv20349

Class-II alpha-mannosidase II (2):
Dinv35009, Dinv33678

Transferase (2):
Dinv41871, Dinv14173

Subgroup 7 (1):
Dinv26607

Beta-1,2-xylosyltransferase (1):
Dinv40824

Alpha-1,3-fucosyltransferase (2):
Dinv15715, Dinv42161

Beta-1,3-galactosyltransferase (3):
Dinv33766, Dinv34150, Dinv16653

MapMan bin: Protein modification > glycosylation > N-linked glycosylation > complex N-glycan maturation
Identifier: 18.1.1.6
Parent bin: Protein modification > glycosylation > N-linked glycosylation
Child terms with annotated genes: Protein modification > glycosylation > N-linked glycosylation > complex N-glycan maturation > class-I glucosidase I (1); Protein modification > glycosylation > N-linked glycosylation > complex N-glycan maturation > alpha-1,4-fucosyltransferase (2); Protein modification > glycosylation > N-linked glycosylation > complex N-glycan maturation > class-II glucosidase II heterodimer (5); Protein modification > glycosylation > N-linked glycosylation > complex N-glycan maturation > class-I alpha-mannosidase I (2); Protein modification > glycosylation > N-linked glycosylation > complex N-glycan maturation > class-II alpha-mannosidase II (2); Protein modification > glycosylation > N-linked glycosylation > complex N-glycan maturation > N-acetylglucosamine transferase (GnT-I) (2); Protein modification > glycosylation > N-linked glycosylation > complex N-glycan maturation > N-acetylglucosaminyltransferase (GnT-II) (1); Protein modification > glycosylation > N-linked glycosylation > complex N-glycan maturation > beta-1,2-xylosyltransferase (1); Protein modification > glycosylation > N-linked glycosylation > complex N-glycan maturation > alpha-1,3-fucosyltransferase (2); Protein modification > glycosylation > N-linked glycosylation > complex N-glycan maturation > beta-1,3-galactosyltransferase (3)
